Organism: Spirodela polyrhiza
Source: MapMan bin assignment (PLAZA 5.0)

Component (3):
Spipo5G0071800, Spipo2G0057200, Spipo7G0058900

Component Sec24 (3):
Spipo9G0055800 Spipo4G0063500 Spipo21G0018200

MapMan bin: Vesicle trafficking > ER export trafficking > Coat protein II (COPII) coatomer machinery > coat protein complex > Sec23/24 cargo adaptor subcomplex
Identifier: 22.1.1.1.3
Parent bin: Vesicle trafficking > ER export trafficking > Coat protein II (COPII) coatomer machinery > coat protein complex
Child terms with annotated genes: Vesicle trafficking > ER export trafficking > Coat protein II (COPII) coatomer machinery > coat protein complex > Sec23/24 cargo adaptor subcomplex > component Sec23 (3); Vesicle trafficking > ER export trafficking > Coat protein II (COPII) coatomer machinery > coat protein complex > Sec23/24 cargo adaptor subcomplex > component Sec24 (3)
